Organism: Marinomonas posidonica IVIA-Po-181. Proteins placed by automatic annotation (unreviewed entries).

Sub-pathway: acetoacetate from (S)-3-hydroxy-3-methylglutaryl-CoA
Step 1 of 1: hydroxymethylglutaryl-CoA lyase (EC 4.1.3.4). Genes: Mar181_2382 (F6CW56)
  (3S)-3-hydroxy-3-methylglutaryl-CoA = acetoacetate + acetyl-CoA [RHEA:24404]

Pathway: (S)-3-hydroxy-3-methylglutaryl-CoA degradation (metabolic intermediate metabolism) in Marinomonas posidonica IVIA-Po-181.
